Monobactam biosynthesis - Furfurilactobacillus rossiae
KEGG pathway lros00261
Organism: Furfurilactobacillus rossiae (Prokaryotes > Bacteria > Bacilli > Furfurilactobacillus)
Derived from the reference map by orthology, which does not show that the pathway is active here.
Only part of this genome's gene assignments is listed here.
Class: Metabolism > Biosynthesis of other secondary metabolites

[Reactions]
* L-Aspartate => 4-Phospho-L-aspartate. ATP + L-Aspartate <=> ADP + 4-Phospho-L-aspartate (R00480, EC 2.7.2.4). Catalysed by aspartate kinase: LROSL1_2374.
* Pyruvate + L-Aspartate 4-semialdehyde => (2S,4S)-4-Hydroxy-2,3,4,5-tetrahydrodipicolinate. L-Aspartate 4-semialdehyde + Pyruvate <=> (2S,4S)-4-Hydroxy-2,3,4,5-tetrahydrodipicolinate + H2O (R10147, EC 4.3.3.7). Catalysed by 4-hydroxy-tetrahydrodipicolinate synthase: LROSL1_2370.
* (2S,4S)-4-Hydroxy-2,3,4,5-tetrahydrodipicolinate => 2,3,4,5-Tetrahydrodipicolinate. 2,3,4,5-Tetrahydrodipicolinate + NAD+ + H2O <=> (2S,4S)-4-Hydroxy-2,3,4,5-tetrahydrodipicolinate + NADH + H+ (R04198, EC 1.17.1.8). Catalysed by 4-hydroxy-tetrahydrodipicolinate reductase: LROSL1_2369.
* (2S,4S)-4-Hydroxy-2,3,4,5-tetrahydrodipicolinate => 2,3,4,5-Tetrahydrodipicolinate. 2,3,4,5-Tetrahydrodipicolinate + NADP+ + H2O <=> (2S,4S)-4-Hydroxy-2,3,4,5-tetrahydrodipicolinate + NADPH + H+ (R04199, EC 1.17.1.8). Catalysed by 4-hydroxy-tetrahydrodipicolinate reductase: LROSL1_2369.

[Other genes on the map]
* LROSL1_2367: Aspartate-semialdehyde dehydrogenase [K00133; EC 1.2.1.11]
